Organism: Salvia bowleyana
Source: MapMan bin assignment (PLAZA 5.0)

Genes assigned to this bin (1):
- SalBow1G1563

MapMan bin: Cellular respiration > oxidative phosphorylation > NADH dehydrogenase complex > non-core modules > beta subcomplex > component NDUFB3
Identifier: 2.4.1.4.2.3
Parent bin: Cellular respiration > oxidative phosphorylation > NADH dehydrogenase complex > non-core modules > beta subcomplex
